A KEGG organism pathway
Organism: Usitatibacter rugosus (Prokaryotes > Bacteria > Betaproteobacteria > Usitatibacter)
Genes are placed on KEGG's reference pathway by orthology. The organism may not use every step.

[Genes]
* ku_1 (DSM104443_02125): Non-homologous end joining protein Ku [K10979]
* ku_2 (DSM104443_03089): Non-homologous end joining protein Ku [K10979]
* DSM104443_02113: hypothetical protein [K01971; EC 6.5.1.1]
* ligD_1 (DSM104443_02126): Multifunctional non-homologous end joining protein LigD [K01971; EC 6.5.1.1]
* ligD_2 (DSM104443_03088): Multifunctional non-homologous end joining protein LigD [K01971; EC 6.5.1.1]

Name of this pathway: Non-homologous end-joining - Usitatibacter rugosus
KEGG pathway uru03450
Class: Genetic Information Processing > Replication and repair
